L-tyrosine biosynthesis I in Fragilariopsis cylindrus
Subsystem of 16bestgem Fragilariopsis cylindrus, a genome-scale metabolic model of Fragilariopsis cylindrus. It holds 3 reactions and 12 genes.

reaction | equation | compartment | EC | gene rule | PMID
chorismate mutase | chorismate ⇌ prephenate | cytosol | - | FRACYDRAFT_160102 | -
Prephenate:NAD+ oxidoreductase(decarboxylating) | prephenate + NAD+ → 3-(4-hydroxyphenyl)pyruvate + CO2 + NADH | cytosol | - | FRACYDRAFT_191710 and FRACYDRAFT_140996 | -
putative aspartate aminotransferase | L-tyrosine + 2-oxoglutarate ⇌ 3-(4-hydroxyphenyl)pyruvate + L-glutamate | cytosol | - | (FRACYDRAFT_238714) or (FRACYDRAFT_238442 and FRACYDRAFT_250461) or (FRACYDRAFT_209612 and FRACYDRAFT_170472) or (FRACYDRAFT_178139) or (FRACYDRAFT_179232) or (FRACYDRAFT_273803) or (FRACYDRAFT_170472) or (FRACYDRAFT_193396) or (FRACYDRAFT_209612) or (FRACYDRAFT_191710 and FRACYDRAFT_140996) | -